Heparan sulfate biosynthesis in Rodentolepis nana

Class: Glycan metabolism. Proteins placed by automatic annotation (unreviewed entries).

Member: protein xylosyltransferase (EC 2.4.2.26). Genes: HNAJ_LOCUS10739 (A0A0R3TSU6)
  L-seryl-[protein] + UDP-alpha-D-xylose = 3-O-(beta-D-xylosyl)-L-seryl-[protein] + UDP + H(+) [RHEA:50192]
Other members. Genes: HNAJ_LOCUS7337 (A0A0R3TJQ7)
